Gut microbiome atlas model msp_1083: One carbon pool by folate
Organism: unclassified Alistipes (metagenomic species pangenome msp_1083)
16 reactions.
The model file names no subsystems; reactions are grouped by the subsystem or pathway that their identifiers have in BiGG, VMH, KEGG or MetaCyc, so a group may be only a fragment of its pathway.

reaction | equation | compartment | EC | gene rule | PMID
rxn00684: 5,6,7,8-Tetrahydrofolate:NAD+ oxidoreductase | NADH + H+ + Dihydrofolate => NAD + Tetrahydrofolate | cytosol | 1.5.1.3 | - | -
rxn12649: dihydrofolate reductase | 2 NADP + Tetrahydrofolate => 2 NADPH + 2 H+ + Folate | cytosol | 1.5.1.3 | - | -
rxn14120: 5,6,7,8-Tetrahydrofolate:NAD+ oxidoreductase | 2 NAD + Tetrahydrofolate <=> 2 NADH + 2 H+ + Folate | cytosol | 1.5.1.3 | - | -
rxn00686: 5,6,7,8-Tetrahydrofolate:NADP+ oxidoreductase | NADPH + H+ + Dihydrofolate => NADP + Tetrahydrofolate | cytosol | 1.5.1.3 | - | -
rxn00907: 5,10-methylenetetrahydrofolate:NADP+ oxidoreductase | NADP + 5-10-Methylenetetrahydrofolate <=> NADPH + 5-10-Methenyltetrahydrofolate | cytosol | 1.5.1.5 | - | -
rxn01211: 5,10-Methenyltetrahydrofolate 5-hydrolase(decyclizing) | H2O + 5-10-Methenyltetrahydrofolate <=> H+ + 10-Formyltetrahydrofolate | cytosol | 3.5.4.9, 6.3.4.3 | - | -
rxn06538: 10-Formyltetrahydrofolate:L-methionyl-tRNA N-formyltransferase | 10-Formyltetrahydrofolate + L-Methionyl-tRNA => H+ + Tetrahydrofolate + N-Formylmethionyl-tRNA | cytosol | 2.1.2.9 | - | -
rxn01652: S-Aminomethyldihydrolipoylprotein:(6S)-tetrahydrofolate | H2O + 5-10-Methenyltetrahydrofolate <=> H+ + 5-Formyltetrahydrofolate | cytosol | 2.1.2.10 | - | -
rxn01653: 5-Formyltetrahydrofolate cyclo-ligase (ADP-forming) | ATP + 5-Formyltetrahydrofolate => ADP + Phosphate + 5-10-Methenyltetrahydrofolate | cytosol | 6.3.3.2 | - | -
rxn03005 | H2O + 5-10-Methenyltetrahydrofolate + GAR => 2 H+ + Tetrahydrofolate + N-Formyl-GAR | cytosol | 2.1.2.2 | - | -
rxn02283: 5-Formyltetrahydrofolate:L-glutamate N-formiminotransferase | L-Glutamate + 5-Formyltetrahydrofolate => H+ + Tetrahydrofolate + N-Formyl-L-glutamate | cytosol | 2.1.2.5 | - | -
rxn00910: 5-methyltetrahydrofolate:NADP+ oxidoreductase | NADPH + H+ + 5-10-Methylenetetrahydrofolate => NADP + 5-Methyltetrahydrofolate | cytosol | 1.5.1.20, 1.7.99.5 | - | -
rxn01601: Dihydrofolate:NAD+ oxidoreductase | NAD + Dihydrofolate => NADH + H+ + Folate | cytosol | 1.5.1.3 | - | -
rxn01602: Dihydrofolate:NADP+ oxidoreductase | NADP + Dihydrofolate => NADPH + H+ + Folate | cytosol | 1.5.1.3 | - | -
rxn01654: 5-Formiminotetrahydrofolate ammonia-lyase (cyclizing) | 2 H+ + 5-Formiminotetrahydrofolate => NH3 + 5-10-Methenyltetrahydrofolate | cytosol | 4.3.1.4 | - | -
rxn04954: 5-methyltetrahydrofolate:NAD+ oxidoreductase | NADH + H+ + 5-10-Methylenetetrahydrofolate => NAD + 5-Methyltetrahydrofolate | cytosol | 1.5.1.20 | - | -